Carbohydrate-active enzymes of one genome, by CAZy family (locus or protein name [GenBank protein]).
Glycoside Hydrolases (GH) in 50 proteins; GlycosylTransferases (GT) in 80 proteins; Carbohydrate Esterases (CE) in 5 proteins; Carbohydrate-Binding Modules (CBM) in 10 proteins

GH2
  KEH57_28500 [QUO30370.1]
GH3
  KEH57_12120 (NagZ) [QUO24304.1]
  KEH57_28420 [QUO30361.1]
  KEH57_03945 [QUO26094.1]
GH8
  KEH57_08490 (BcsZ) [QUO26930.1]
GH13
  KEH57_20540 (TreS) [QUO27872.1]
  KEH57_20565 (TreY) [QUO27221.1]
GH15
  KEH57_04695 [QUO26228.1]
GH18+CBM5+CBM5
  KEH57_10335 [QUO23979.1]
GH19
  KEH57_34000 (fragment) [QUO28777.1]
  KEH57_09875 [QUO23892.1]
GH20
  KEH57_01865 [QUO25697.1]
GH23
  KEH57_04185 [QUO26135.1]
  KEH57_13225 [QUO24507.1]
  KEH57_33445 [QUO28678.1]
  KEH57_00775 [QUO25487.1]
GH23+CBM50+CBM50
  KEH57_11330 [QUO24158.1]
GH24
  KEH57_04170 [QUO26132.1]
  KEH57_09470 [QUO23819.1]
GH28
  KEH57_35525 [QUO29059.1]
  KEH57_18810 [QUO27654.1]
GH31
  KEH57_28225 [QUO30323.1]
GH32
  KEH57_28810 [QUO30428.1]
GH36
  KEH57_20190 [QUO27159.1]
GH37
  KEH57_31990 (TreA) [QUO28409.1]
GH42
  KEH57_35645 [QUO29082.1]
GH53
  KEH57_19525 [QUO27773.1]
GH68
  KEH57_28815 [QUO30429.1]
GH73
  KEH57_00860 (FlgJ) [QUO25503.1]
GH77
  KEH57_20560 (MalQ) [QUO27220.1]
GH87
  KEH57_28480 [QUO30578.1]
GH92
  KEH57_23915 [QUO29519.1]
  KEH57_23910 [QUO29518.1]
  KEH57_18495 [QUO27599.1]
GH102
  KEH57_15305 [QUO24890.1]
GH103
  KEH57_12540 (MltB) [QUO24384.1]
GH114
  KEH57_20185 [QUO27866.1]
GH176
  KEH57_32305 [QUO28466.1]
GHnc
  KEH57_23495 [QUO29446.1]
  KEH57_08365 [QUO26905.1]
  KEH57_17505 [QUO25296.1]
  KEH57_31880 [QUO28387.1]
  KEH57_29645 [QUO27971.1]
  KEH57_07360 (MltG) [QUO26717.1]
GHnc+GH13
  KEH57_20535 [QUO27218.1]
GT1
  KEH57_25885 [QUO29887.1]
  KEH57_33195 [QUO28630.1]
  KEH57_10860 [QUO24077.1]
GT2
  KEH57_20790 [QUO27261.1]
  KEH57_08515 (BcsA) [QUO26935.1]
  KEH57_04780 [QUO26242.1]
  KEH57_26440 [QUO29985.1]
  KEH57_08165 [QUO26869.1]
  KEH57_13540 [QUO24563.1]
  KEH57_33185 [QUO28629.1]
  KEH57_13495 (fragment) [QUO24556.1]
  KEH57_27425 [QUO30172.1]
  KEH57_02190 [QUO25758.1]
  KEH57_13455 [QUO24550.1]
  KEH57_35330 [QUO29022.1]
  KEH57_19370 [QUO27747.1]
  KEH57_20760 [QUO27256.1]
  KEH57_27920 (PgaC) [QUO30266.1]
  KEH57_07525 [QUO26749.1]
GT2+GH26
  KEH57_31845 [QUO28380.1]
GT2+GT4
  KEH57_13500 [QUO24557.1]
GT4
  KEH57_20740 [QUO27252.1]
  KEH57_16730 [QUO25152.1]
  KEH57_29145 [QUO30587.1]
  KEH57_04770 [QUO26240.1]
  KEH57_26455 [QUO29988.1]
  KEH57_13460 [QUO24551.1]
  KEH57_22915 [QUO29350.1]
  KEH57_14075 [QUO24660.1]
  KEH57_20775 [QUO27258.1]
  KEH57_14045 [QUO24655.1]
  KEH57_11990 [QUO24283.1]
  KEH57_22420 [QUO29261.1]
  KEH57_04965 [QUO26278.1]
  KEH57_28470 [QUO30576.1]
  KEH57_14100 [QUO24664.1]
  KEH57_28475 [QUO30577.1]
  KEH57_07400 [QUO26724.1]
  KEH57_28460 [QUO30575.1]
  KEH57_26460 [QUO29989.1]
  KEH57_04755 [QUO27017.1]
GT4+GT2
  KEH57_13520 [QUO27080.1]
GT4+GT4
  KEH57_27195 [QUO30127.1]
GT4+GT9
  KEH57_14055 (fragment) [QUO24657.1]
GT9
  KEH57_13050 (WaaC) [QUO24474.1]
  KEH57_20800 [QUO27262.1]
  KEH57_04760 [QUO27018.1]
  KEH57_20780 [QUO27259.1]
  KEH57_02800 (WaaF) [QUO25875.1]
  KEH57_13440 (WaaC) [QUO24547.1]
  KEH57_04775 [QUO26241.1]
GT19
  KEH57_06550 (LpxB) [QUO26567.1]
GT20
  KEH57_04050 (OtsA) [QUO26114.1]
  KEH57_29670 (OtsA) [QUO27975.1]
  KEH57_12000 (OtsA) [QUO24285.1]
GT21
  KEH57_11940 (HpnI) [QUO24273.1]
GT25
  KEH57_29500 [QUO27943.1]
GT28
  KEH57_15175 (MurG) [QUO24870.1]
GT30
  KEH57_13430 (WaaA) [QUO24545.1]
GT41
  KEH57_16790 [QUO25162.1]
GT51
  KEH57_15985 [QUO25019.1]
  KEH57_30590 (PbpC) [QUO28146.1]
  KEH57_07050 [QUO26662.1]
  KEH57_14910 (MtgA) [QUO24820.1]
  KEH57_34810 [QUO28922.1]
  KEH57_33820 [QUO28746.1]
  KEH57_29230 [QUO27890.1]
GT83
  KEH57_07540 [QUO26752.1]
GT104
  KEH57_12105 (EarP) [QUO24301.1]
GT107+GT107
  KEH57_14105 [QUO24665.1]
GT119
  KEH57_15180 (FtsW) [QUO24871.1]
  KEH57_00385 (RodA) [QUO25410.1]
GT121
  KEH57_04765 [QUO27019.1]
GTnc
  KEH57_22955 [QUO29357.1]
  KEH57_26445 [QUO29986.1]
GTnc+GT2
  KEH57_13510 [QUO24559.1]
CE4
  KEH57_06740 (PuuE) [QUO26604.1]
CE4+GH153
  KEH57_27925 (PgaB) [QUO30570.1]
CE9
  KEH57_01845 (NagA) [QUO25694.1]
CE11
  KEH57_14005 [QUO24648.1]
  KEH57_15140 [QUO24864.1]
CBM32
  KEH57_33145 [QUO28621.1]
CBM48+GH13
  KEH57_20550 (GlgX) [QUO27219.1]
CBM50
  KEH57_26870 [QUO30065.1]
  KEH57_07725 [QUO26787.1]
  KEH57_30815 [QUO28189.1]
  KEH57_07425 (LysM) [QUO26729.1]
  KEH57_11180 [QUO24130.1]
CBM66+GH5
  KEH57_25925 [QUO29894.1]

The entry described above is Burkholderia cenocepacia toggle3.